# Cytoskeleton organisation > nuclear dynamics > nuclear movement > SUN-WIP cytoskeleton-nucleoskeleton-linker complex

Organism: Ananas comosus
Source: MapMan bin assignment (PLAZA 5.0)

Cytoskeleton organisation > nuclear dynamics > nuclear movement > SUN-WIP cytoskeleton-nucleoskeleton-linker complex > inner nuclear envelope component Cter-SUN (2):
- LOC109728191 (protein SAD1/UNC-84 domain protein 1-like)
- LOC109720533 (protein SAD1/UNC-84 domain protein 1-like)

Cytoskeleton organisation > nuclear dynamics > nuclear movement > SUN-WIP cytoskeleton-nucleoskeleton-linker complex > outer nuclear envelope component WIP (2):
LOC109711700, Aco015313

Identifier: 20.4.2.1
Parent bin: Cytoskeleton organisation > nuclear dynamics > nuclear movement
Child terms with annotated genes: Cytoskeleton organisation > nuclear dynamics > nuclear movement > SUN-WIP cytoskeleton-nucleoskeleton-linker complex > inner nuclear envelope component Cter-SUN (2); Cytoskeleton organisation > nuclear dynamics > nuclear movement > SUN-WIP cytoskeleton-nucleoskeleton-linker complex > outer nuclear envelope component WIP (2)
